One subsystem of EMBL GEMs Pleomorphomonas koreensis DSM 23070, a genome-scale metabolic model of Pleomorphomonas koreensis DSM 23070: 114 reactions and 47 genes.
The model file names no subsystems; reactions are grouped by the subsystem or pathway that their identifiers have in BiGG, VMH, KEGG or MetaCyc, so a group may be only a fragment of its pathway.

1. 3-oxoacyl-[acyl-carrier-protein] reductase (n-C4:0), EC 1.1.1.100
   Acetoacetyl-ACP + H+ + NADPH <-> (3R)-3-Hydroxyacyl-[acyl-carrier protein] + NADP+  (cytosol)
   Genes: WP_026782211.1 or WP_026782995.1 or WP_026783274.1 or WP_026784273.1 or WP_084798297.1

2. 3-hydroxyacyl-[acyl-carrier-protein] dehydratase (n-C4:0), EC 4.2.1.58
   (3R)-3-Hydroxyacyl-[acyl-carrier protein] -> But-2-enoyl-[acyl-carrier protein] + H2O  (cytosol)
   Genes: WP_026784997.1 or WP_036789772.1

3. Enoyl-[acyl-carrier-protein] reductase (NADH) (n-C4:0), EC 2.3.1.-
   But-2-enoyl-[acyl-carrier protein] + H+ + NADH -> Butyryl-ACP (n-C4:0ACP) + NAD+  (cytosol)
   Genes: WP_026783090.1 or WP_026784995.1

4. 3-oxoacyl-[acyl-carrier-protein] synthase (n-C6:0), EC 2.3.1.86
   Butyryl-ACP (n-C4:0ACP) + H+ + Malonyl-[acyl-carrier protein] -> 3-Oxohexanoyl-[acyl-carrier protein] + Acyl carrier protein + CO2  (cytosol)
   Genes: WP_026782997.1 or WP_026784607.1 or WP_026784996.1

5. 3-oxoacyl-[acyl-carrier-protein] reductase (n-C6:0), EC 2.3.1.86
   3-Oxohexanoyl-[acyl-carrier protein] + H+ + NADPH <-> (R)-3-Hydroxyhexanoyl-[acyl-carrier protein] + NADP+  (cytosol)
   Genes: WP_026782211.1 or WP_026782995.1 or WP_026783274.1 or WP_026784273.1 or WP_084798297.1

6. 3-hydroxyacyl-[acyl-carrier-protein] dehydratase (n-C6:0), EC 4.2.1.59
   (R)-3-Hydroxyhexanoyl-[acyl-carrier protein] -> H2O + Trans-Hex-2-enoyl-[acyl-carrier protein]  (cytosol)
   Genes: WP_026784997.1 or WP_036789772.1

7. Enoyl-[acyl-carrier-protein] reductase (NADH) (n-C6:0), EC 2.3.1.-
   H+ + NADH + Trans-Hex-2-enoyl-[acyl-carrier protein] -> Hexanoyl-ACP (n-C6:0ACP) + NAD+  (cytosol)
   Genes: WP_026783090.1 or WP_026784995.1

8. 3-oxoacyl-[acyl-carrier-protein] synthase (n-C8:0), EC 2.3.1.86
   H+ + Hexanoyl-ACP (n-C6:0ACP) + Malonyl-[acyl-carrier protein] -> 3-Oxooctanoyl-[acyl-carrier protein] + Acyl carrier protein + CO2  (cytosol)
   Genes: WP_026782997.1 or WP_026784607.1 or WP_026784996.1

9. 3-oxoacyl-[acyl-carrier-protein] reductase (n-C8:0), EC 2.3.1.86
   3-Oxooctanoyl-[acyl-carrier protein] + H+ + NADPH <-> (R)-3-Hydroxyoctanoyl-[acyl-carrier protein] + NADP+  (cytosol)
   Genes: WP_026782211.1 or WP_026782995.1 or WP_026783274.1 or WP_026784273.1 or WP_084798297.1

10. 3-hydroxyacyl-[acyl-carrier-protein] dehydratase (n-C8:0), EC 4.2.1.59
   (R)-3-Hydroxyoctanoyl-[acyl-carrier protein] -> H2O + Trans-Oct-2-enoyl-[acyl-carrier protein]  (cytosol)
   Genes: WP_026784997.1 or WP_036789772.1

11. Enoyl-[acyl-carrier-protein] reductase (NADH) (n-C8:0), EC 2.3.1.-
   H+ + NADH + Trans-Oct-2-enoyl-[acyl-carrier protein] -> NAD+ + Octanoyl-ACP (n-C8:0ACP)  (cytosol)
   Genes: WP_026783090.1 or WP_026784995.1

12. 3-oxoacyl-[acyl-carrier-protein] synthase (n-C10:0), EC 2.3.1.86
   H+ + Malonyl-[acyl-carrier protein] + Octanoyl-ACP (n-C8:0ACP) -> 3-Oxodecanoyl-[acyl-carrier protein] + Acyl carrier protein + CO2  (cytosol)
   Genes: WP_026782997.1 or WP_026784607.1 or WP_026784996.1

13. 3-oxoacyl-[acyl-carrier-protein] reductase (n-C10:0), EC 2.3.1.86
   3-Oxodecanoyl-[acyl-carrier protein] + H+ + NADPH <-> (R)-3-Hydroxydecanoyl-[acyl-carrier protein] + NADP+  (cytosol)
   Genes: WP_026782211.1 or WP_026782995.1 or WP_026783274.1 or WP_026784273.1 or WP_084798297.1

14. 3-hydroxyacyl-[acyl-carrier-protein] dehydratase (n-C10:0), EC 4.2.1.59
   (R)-3-Hydroxydecanoyl-[acyl-carrier protein] -> H2O + Trans-Dec-2-enoyl-[acyl-carrier protein]  (cytosol)
   Genes: WP_026784997.1 or WP_036789772.1

15. Enoyl-[acyl-carrier-protein] reductase (NADH) (n-C10:0), EC 2.3.1.-
   H+ + NADH + Trans-Dec-2-enoyl-[acyl-carrier protein] -> Decanoyl-ACP (n-C10:0ACP) + NAD+  (cytosol)
   Genes: WP_026783090.1 or WP_026784995.1

16. 3-oxoacyl-[acyl-carrier-protein] synthase (n-C12:0), EC 2.3.1.86
   Decanoyl-ACP (n-C10:0ACP) + H+ + Malonyl-[acyl-carrier protein] -> 3-Oxododecanoyl-[acyl-carrier protein] + Acyl carrier protein + CO2  (cytosol)
   Genes: WP_026782997.1 or WP_026784607.1 or WP_026784996.1

17. 3-oxoacyl-[acyl-carrier-protein] reductase (n-C12:0), EC 2.3.1.86
   3-Oxododecanoyl-[acyl-carrier protein] + H+ + NADPH <-> (R)-3-Hydroxydodecanoyl-[acyl-carrier protein] + NADP+  (cytosol)
   Genes: WP_026782211.1 or WP_026782995.1 or WP_026783274.1 or WP_026784273.1 or WP_084798297.1

18. 3-hydroxyacyl-[acyl-carrier-protein] dehydratase (n-C12:0), EC 4.2.1.59
   (R)-3-Hydroxydodecanoyl-[acyl-carrier protein] -> H2O + Trans-Dodec-2-enoyl-[acyl-carrier protein]  (cytosol)
   Genes: WP_026784997.1 or WP_036789772.1

19. Enoyl-[acyl-carrier-protein] reductase (NADH) (n-C12:0), EC 2.3.1.-
   H+ + NADH + Trans-Dodec-2-enoyl-[acyl-carrier protein] -> Dodecanoyl-ACP (n-C12:0ACP) + NAD+  (cytosol)
   Genes: WP_026783090.1 or WP_026784995.1

20. 3-oxoacyl-[acyl-carrier-protein] synthase (n-C14:0), EC 2.3.1.86
   Dodecanoyl-ACP (n-C12:0ACP) + H+ + Malonyl-[acyl-carrier protein] -> 3-Oxotetradecanoyl-[acyl-carrier protein] + Acyl carrier protein + CO2  (cytosol)
   Genes: WP_026782997.1 or WP_026784607.1 or WP_026784996.1

21. 3-oxoacyl-[acyl-carrier-protein] reductase (n-C14:0), EC 2.3.1.86
   3-Oxotetradecanoyl-[acyl-carrier protein] + H+ + NADPH <-> (R)-3-Hydroxytetradecanoyl-[acyl-carrier protein] + NADP+  (cytosol)
   Genes: WP_026782211.1 or WP_026782995.1 or WP_026783274.1 or WP_026784273.1 or WP_084798297.1

22. 3-hydroxyacyl-[acyl-carrier-protein] dehydratase (n-C14:0), EC 4.2.1.59
   (R)-3-Hydroxytetradecanoyl-[acyl-carrier protein] -> H2O + Trans-Tetradec-2-enoyl-[acyl-carrier protein]  (cytosol)
   Genes: WP_026784997.1 or WP_036789772.1

23. Enoyl-[acyl-carrier-protein] reductase (NADH) (n-C14:0), EC 2.3.1.-
   H+ + NADH + Trans-Tetradec-2-enoyl-[acyl-carrier protein] -> Myristoyl-ACP (n-C14:0ACP) + NAD+  (cytosol)
   Genes: WP_026783090.1 or WP_026784995.1

24. 3-oxoacyl-[acyl-carrier-protein] synthase (n-C16:0), EC 2.3.1.86
   H+ + Malonyl-[acyl-carrier protein] + Myristoyl-ACP (n-C14:0ACP) -> 3-Oxohexadecanoyl-[acyl-carrier protein] + Acyl carrier protein + CO2  (cytosol)
   Genes: WP_026782997.1 or WP_026784607.1 or WP_026784996.1

25. 3-oxoacyl-[acyl-carrier-protein] reductase (n-C16:0), EC 2.3.1.86
   3-Oxohexadecanoyl-[acyl-carrier protein] + H+ + NADPH <-> R-3-hydroxypalmitoyl-[acyl-carrier protein] + NADP+  (cytosol)
   Genes: WP_026782211.1 or WP_026782995.1 or WP_026783274.1 or WP_026784273.1 or WP_084798297.1

26. 3-hydroxyacyl-[acyl-carrier-protein] dehydratase (n-C16:0), EC 4.2.1.59
   R-3-hydroxypalmitoyl-[acyl-carrier protein] -> H2O + Trans-Hexadec-2-enoyl-[acyl-carrier protein]  (cytosol)
   Genes: WP_026784997.1 or WP_036789772.1

27. Enoyl-[acyl-carrier-protein] reductase (NADH) (n-C16:0), EC 1.3.1.9
   H+ + NADH + Trans-Hexadec-2-enoyl-[acyl-carrier protein] -> NAD+ + Palmitoyl-ACP (n-C16:0ACP)  (cytosol)
   Genes: WP_026783090.1 or WP_026784995.1

28. 3-oxoacyl-[acyl-carrier-protein] synthase (n-C18:0), EC 2.3.1.41
   H+ + Malonyl-[acyl-carrier protein] + Palmitoyl-ACP (n-C16:0ACP) -> 3-Oxooctadecanoyl-[acyl-carrier protein] + Acyl carrier protein + CO2  (cytosol)
   Genes: WP_026782997.1 or WP_026784607.1 or WP_026784996.1

29. 3-oxoacyl-[acyl-carrier-protein] reductase (n-C18:0), EC 1.1.1.100
   3-Oxooctadecanoyl-[acyl-carrier protein] + H+ + NADPH <-> (R)-3-Hydroxyoctadecanoyl-[acyl-carrier protein] + NADP+  (cytosol)
   Genes: WP_026782211.1 or WP_026782995.1 or WP_026783274.1 or WP_026784273.1 or WP_084798297.1

30. 3-hydroxyacyl-[acyl-carrier-protein] dehydratase (n-C18:0), EC 4.2.1.61
   (R)-3-Hydroxyoctadecanoyl-[acyl-carrier protein] -> H2O + Trans-octadec-2-enoyl-[acyl-carrier protein]  (cytosol)
   Genes: WP_026784997.1 or WP_036789772.1

31. Enoyl-[acyl-carrier-protein] reductase (NADH) (n-C18:0), EC 1.3.1.9
   H+ + NADH + Trans-octadec-2-enoyl-[acyl-carrier protein] -> NAD+ + Octadecanoyl-ACP (n-C18:0ACP)  (cytosol)
   Genes: WP_026783090.1 or WP_026784995.1

32. Enoyl-[acyl-carrier-protein] reductase (NADPH) (n-C18:0), EC 1.3.1.10
   H+ + NADPH + Trans-octadec-2-enoyl-[acyl-carrier protein] -> NADP+ + Octadecanoyl-ACP (n-C18:0ACP)  (cytosol)
   Genes: WP_026783090.1 or WP_026784995.1

33. Acyl-[acyl-carrier-protein] synthetase (n-C14:0), EC 6.2.1.20
   Acyl carrier protein + ATP + Tetradecanoate (n-C14:0) -> AMP + Myristoyl-ACP (n-C14:0ACP) + Diphosphate  (cytosol)
   Genes: WP_053239633.1 or (WP_026782996.1 and WP_053239633.1)

34. Acyl-[acyl-carrier-protein] synthetase  (n-C14:1), EC 6.2.1.20
   Acyl carrier protein + ATP + Tetradecenoate (n-C14:1) -> AMP + Diphosphate + Cis-tetradec-7-enoyl-[acyl-carrier protein] (n-C14:1)  (cytosol)
   Genes: WP_053239633.1 or (WP_026782996.1 and WP_053239633.1)

35. 3-oxoacyl-[acyl-carrier-protein] synthase (n-C16:1), EC 2.3.1.41
   H+ + Malonyl-[acyl-carrier protein] + Cis-tetradec-7-enoyl-[acyl-carrier protein] (n-C14:1) -> 3-oxo-cis-palm-9-eoyl-[acyl-carrier protein] + Acyl carrier protein + CO2  (cytosol)
   Genes: WP_026782997.1 or WP_026784607.1 or WP_026784996.1

36. 3-oxoacyl-[acyl-carrier-protein] reductase (n-C16:1), EC 1.1.1.100
   3-oxo-cis-palm-9-eoyl-[acyl-carrier protein] + H+ + NADPH -> (R)-3-hydroxy-cis-palm-9-eoyl-[acyl-carrier protein] + NADP+  (cytosol)
   Genes: WP_026782211.1 or WP_026782995.1 or WP_026783274.1 or WP_026784273.1 or WP_084798297.1

37. 3-hydroxyacyl-[acyl-carrier-protein] dehydratase (n-C16:1), EC 4.2.1.61
   (R)-3-hydroxy-cis-palm-9-eoyl-[acyl-carrier protein] -> H2O + Trans-3-cis-9-palmitoleoyl-[acyl-carrier protein]  (cytosol)
   Genes: WP_026784997.1 or WP_036789772.1

38. Enoyl-[acyl-carrier-protein] reductase (NADH) (n-C16:1), EC 1.3.1.9
   H+ + NADH + Trans-3-cis-9-palmitoleoyl-[acyl-carrier protein] -> Cis-hexadec-9-enoyl-[acyl-carrier protein] (n-C16:1) + NAD+  (cytosol)
   Genes: WP_026783090.1 or WP_026784995.1

39. 3-oxoacyl-[acyl-carrier-protein] synthase (n-C18:1), EC 2.3.1.179
   H+ + Cis-hexadec-9-enoyl-[acyl-carrier protein] (n-C16:1) + Malonyl-[acyl-carrier protein] -> 3-oxo-cis-vacc-11-enoyl-[acyl-carrier protein] + Acyl carrier protein + CO2  (cytosol)
   Genes: WP_026782997.1 or WP_026784607.1 or WP_026784996.1

40. 3-oxoacyl-[acyl-carrier-protein] reductase (n-C18:1), EC 1.1.1.100
   3-oxo-cis-vacc-11-enoyl-[acyl-carrier protein] + H+ + NADPH -> (R)-3-hydroxy-cis-vacc-11-enoyl-[acyl-carrier protein] + NADP+  (cytosol)
   Genes: WP_026782211.1 or WP_026782995.1 or WP_026783274.1 or WP_026784273.1 or WP_084798297.1

41. 3-hydroxyacyl-[acyl-carrier-protein] dehydratase (n-C18:1), EC 4.2.1.61
   (R)-3-hydroxy-cis-vacc-11-enoyl-[acyl-carrier protein] -> H2O + Trans-3-cis-11-vacceoyl-[acyl-carrier protein]  (cytosol)
   Genes: WP_026784997.1 or WP_036789772.1

42. Enoyl-[acyl-carrier-protein] reductase (NADH) (n-C18:1), EC 1.3.1.9
   H+ + NADH + Trans-3-cis-11-vacceoyl-[acyl-carrier protein] -> NAD+ + Cis-octadec-11-enoyl-[acyl-carrier protein] (n-C18:1)  (cytosol)
   Genes: WP_026783090.1 or WP_026784995.1

43. Enoyl-[acyl-carrier-protein] reductase (NADPH) (n-C18:1), EC 1.3.1.10
   H+ + NADPH + Trans-3-cis-11-vacceoyl-[acyl-carrier protein] -> NADP+ + Cis-octadec-11-enoyl-[acyl-carrier protein] (n-C18:1)  (cytosol)
   Genes: WP_026783090.1 or WP_026784995.1

44. Acyl-[acyl-carrier-protein] synthetase  (n-C16:0), EC 6.2.1.20
   Acyl carrier protein + ATP + Hexadecanoate (n-C16:0) -> AMP + Palmitoyl-ACP (n-C16:0ACP) + Diphosphate  (cytosol)
   Genes: WP_053239633.1 or (WP_026782996.1 and WP_053239633.1)

45. Acyl-[acyl-carrier-protein] synthetase  (n-C16:1)
   Acyl carrier protein + ATP + Hexadecenoate (n-C16:1) -> AMP + Cis-hexadec-9-enoyl-[acyl-carrier protein] (n-C16:1) + Diphosphate  (cytosol)
   Genes: WP_053239633.1 or (WP_026782996.1 and WP_053239633.1)

46. Acyl-[acyl-carrier-protein] synthetase  (n-C18:1)
   Acyl carrier protein + ATP + Octadecenoate (n-C18:1) -> AMP + Cis-octadec-11-enoyl-[acyl-carrier protein] (n-C18:1) + Diphosphate  (cytosol)
   Genes: WP_053239633.1 or (WP_026782996.1 and WP_053239633.1)

47. Acyl-[acyl-carrier-protein] synthetase  (n-C18:0), EC 6.2.1.20
   Acyl carrier protein + ATP + Octadecanoate (n-C18:0) -> AMP + Octadecanoyl-ACP (n-C18:0ACP) + Diphosphate  (cytosol)
   Genes: WP_026782996.1 and WP_053239633.1

48. Acyl-[acyl-carrier-protein] synthetase  (n-C12:0), EC 6.2.1.
   Acyl carrier protein + ATP + Dodecanoate (n-C12:0) -> AMP + Dodecanoyl-ACP (n-C12:0ACP) + Diphosphate  (cytosol)
   Genes: WP_026782996.1 and WP_053239633.1

49. Acyl-[acyl-carrier-protein] synthetase  (n-C10:0), EC 6.2.1.20
   Acyl carrier protein + ATP + Decanoate (n-C10:0) -> AMP + Decanoyl-ACP (n-C10:0ACP) + Diphosphate  (cytosol)
   Genes: WP_026782996.1 and WP_053239633.1

50. Fatty-acyl-ACP hydrolase, EC 3.1.2.21
   Decanoyl-ACP (n-C10:0ACP) + H2O -> Acyl carrier protein + Decanoate (n-C10:0) + H+  (cytosol)

51. Acyl-[acyl-carrier-protein] synthetase  (n-C8:0), EC 6.2.1.
   Acyl carrier protein + ATP + Octanoate (n-C8:0) -> AMP + Octanoyl-ACP (n-C8:0ACP) + Diphosphate  (cytosol)
   Genes: WP_026782996.1 and WP_053239633.1

52. Fatty-acyl-ACP hydrolase, EC 3.1.2.21
   H2O + Octanoyl-ACP (n-C8:0ACP) -> Acyl carrier protein + H+ + Octanoate (n-C8:0)  (cytosol)

53. Enoyl-[acyl-carrier-protein] reductase (NADPH) (n-C16:1), EC 1.3.1.10
   H+ + NADPH + Trans-3-cis-9-palmitoleoyl-[acyl-carrier protein] -> Cis-hexadec-9-enoyl-[acyl-carrier protein] (n-C16:1) + NADP+  (cytosol)
   Genes: WP_026783090.1 or WP_026784995.1

54. Enoyl-[acyl-carrier-protein] reductase (NADPH) (n-C16:0), EC 1.3.1.10
   H+ + NADPH + Trans-Hexadec-2-enoyl-[acyl-carrier protein] -> NADP+ + Palmitoyl-ACP (n-C16:0ACP)  (cytosol)
   Genes: WP_026783090.1 or WP_026784995.1

55. Enoyl-[acyl-carrier-protein] reductase (NADPH) (n-C14:0), EC 2.3.1.86
   H+ + NADPH + Trans-Tetradec-2-enoyl-[acyl-carrier protein] -> Myristoyl-ACP (n-C14:0ACP) + NADP+  (cytosol)
   Genes: WP_026783090.1 or WP_026784995.1

56. Enoyl-[acyl-carrier-protein] reductase (NADPH) (n-C12:0), EC 2.3.1.86
   H+ + NADPH + Trans-Dodec-2-enoyl-[acyl-carrier protein] -> Dodecanoyl-ACP (n-C12:0ACP) + NADP+  (cytosol)
   Genes: WP_026783090.1 or WP_026784995.1

57. Enoyl-[acyl-carrier-protein] reductase (NADPH) (n-C10:0), EC 2.3.1.86
   H+ + NADPH + Trans-Dec-2-enoyl-[acyl-carrier protein] -> Decanoyl-ACP (n-C10:0ACP) + NADP+  (cytosol)
   Genes: WP_026783090.1 or WP_026784995.1

58. Trans-2-decenoyl-ACP isomerase
   Trans-Dec-2-enoyl-[acyl-carrier protein] <-> Cis-dec-3-enoyl-[acyl-carrier protein] (n-C10:1)  (cytosol)
   Genes: WP_026784997.1 or WP_036789772.1

59. 3-oxoacyl-[acyl-carrier-protein] synthase (n-C12:1), EC 2.3.1.41
   Cis-dec-3-enoyl-[acyl-carrier protein] (n-C10:1) + H+ + Malonyl-[acyl-carrier protein] -> 3-oxo-cis-dodec-5-enoyl-[acyl-carrier protein] + Acyl carrier protein + CO2  (cytosol)
   Genes: WP_026782997.1 or WP_026784607.1 or WP_026784996.1

60. 3-oxoacyl-[acyl-carrier-protein] reductase (n-C12:1), EC 1.1.1.100
   3-oxo-cis-dodec-5-enoyl-[acyl-carrier protein] + H+ + NADPH -> (R)-3-hydroxy-cis-dodec-5-enoyl-[acyl-carrier protein] + NADP+  (cytosol)
   Genes: WP_026782211.1 or WP_026782995.1 or WP_026783274.1 or WP_026784273.1 or WP_084798297.1

61. 3-hydroxyacyl-[acyl-carrier-protein] dehydratase (n-C12:1), EC 4.2.1.61
   (R)-3-hydroxy-cis-dodec-5-enoyl-[acyl-carrier protein] -> H2O + Trans-3-cis-5-dodecenoyl-[acyl-carrier protein]  (cytosol)
   Genes: WP_026784997.1 or WP_036789772.1

62. Enoyl-[acyl-carrier-protein] reductase (NADH) (n-C12:1), EC 1.3.1.9
   H+ + NADH + Trans-3-cis-5-dodecenoyl-[acyl-carrier protein] -> Cis-dodec-5-enoyl-[acyl-carrier protein] (n-C12:1) + NAD+  (cytosol)
   Genes: WP_026783090.1 or WP_026784995.1

63. 3-oxoacyl-[acyl-carrier-protein] synthase (n-C14:1), EC 2.3.1.41
   Cis-dodec-5-enoyl-[acyl-carrier protein] (n-C12:1) + H+ + Malonyl-[acyl-carrier protein] -> 3-oxo-cis-myristol-7-eoyl-[acyl-carrier protein] + Acyl carrier protein + CO2  (cytosol)
   Genes: WP_026782997.1 or WP_026784607.1 or WP_026784996.1

64. 3-oxoacyl-[acyl-carrier-protein] reductase (n-C14:1), EC 1.1.1.100
   3-oxo-cis-myristol-7-eoyl-[acyl-carrier protein] + H+ + NADPH -> (R)-3-hydroxy-cis-myristol-7-eoyl-[acyl-carrier protein] + NADP+  (cytosol)
   Genes: WP_026782211.1 or WP_026782995.1 or WP_026783274.1 or WP_026784273.1 or WP_084798297.1

65. 3-hydroxyacyl-[acyl-carrier-protein] dehydratase (n-C14:1), EC 4.2.1.61
   (R)-3-hydroxy-cis-myristol-7-eoyl-[acyl-carrier protein] -> H2O + Trans-3-cis-7-myristoleoyl-[acyl-carrier protein]  (cytosol)
   Genes: WP_026784997.1 or WP_036789772.1

66. Enoyl-[acyl-carrier-protein] reductase (NADH) (n-C14:1), EC 1.3.1.9
   H+ + NADH + Trans-3-cis-7-myristoleoyl-[acyl-carrier protein] -> NAD+ + Cis-tetradec-7-enoyl-[acyl-carrier protein] (n-C14:1)  (cytosol)
   Genes: WP_026783090.1 or WP_026784995.1

67. Enoyl-[acyl-carrier-protein] reductase (NADPH) (n-C14:1), EC 1.3.1.10
   H+ + NADPH + Trans-3-cis-7-myristoleoyl-[acyl-carrier protein] -> NADP+ + Cis-tetradec-7-enoyl-[acyl-carrier protein] (n-C14:1)  (cytosol)
   Genes: WP_026783090.1 or WP_026784995.1

68. Enoyl-[acyl-carrier-protein] reductase (NADPH) (n-C12:1), EC 1.3.1.10
   H+ + NADPH + Trans-3-cis-5-dodecenoyl-[acyl-carrier protein] -> Cis-dodec-5-enoyl-[acyl-carrier protein] (n-C12:1) + NADP+  (cytosol)
   Genes: WP_026783090.1 or WP_026784995.1

69. Enoyl-[acyl-carrier-protein] reductase (NADPH) (n-C8:0), EC 2.3.1.86
   H+ + NADPH + Trans-Oct-2-enoyl-[acyl-carrier protein] -> NADP+ + Octanoyl-ACP (n-C8:0ACP)  (cytosol)
   Genes: WP_026783090.1 or WP_026784995.1

70. Enoyl-[acyl-carrier-protein] reductase (NADPH) (n-C6:0), EC 2.3.1.86
   H+ + NADPH + Trans-Hex-2-enoyl-[acyl-carrier protein] -> Hexanoyl-ACP (n-C6:0ACP) + NADP+  (cytosol)
   Genes: WP_026783090.1 or WP_026784995.1

71. Enoyl-[acyl-carrier-protein] reductase (NADPH) (n-C4:0), EC 2.3.1.86
   But-2-enoyl-[acyl-carrier protein] + H+ + NADPH -> Butyryl-ACP (n-C4:0ACP) + NADP+  (cytosol)
   Genes: WP_026783090.1 or WP_026784995.1

72. D-alanine-D-alanine ligase (reversible), EC 6.3.2.4
   2 D-Alanine + ATP <-> ADP + D-Alanyl-D-alanine + H+ + Phosphate  (cytosol)
   Genes: WP_026782592.1

73. UDP-N-acetylmuramoyl-L-alanyl-D-glutamyl-meso-2,6-diaminopimeloyl-D-alanyl-D-alanine synthetase, EC 6.3.2.10
   D-Alanyl-D-alanine + ATP + UDP-N-acetylmuramoyl-L-alanyl-D-gamma-glutamyl-meso-2,6-diaminopimelate -> ADP + H+ + Phosphate + UDP-N-acetylmuramoyl-L-alanyl-D-glutamyl-meso-2,6-diaminopimeloyl-D-alanyl-D-alanine  (cytosol)

74. Phospho-N-acetylmuramoyl-pentapeptide-transferase (meso-2,6-diaminopimelate), EC 2.7.8.13
   Undecaprenyl phosphate + UDP-N-acetylmuramoyl-L-alanyl-D-glutamyl-meso-2,6-diaminopimeloyl-D-alanyl-D-alanine -> Undecaprenyl-diphospho-N-acetylmuramoyl-L-alanyl-D-glutamyl-meso-2,6-diaminopimeloyl-D-alanyl-D-alanine + UMP  (cytosol)
   Genes: WP_026782587.1

75. UDP-N-acetylglucosamine-N-acetylmuramyl-(pentapeptide)pyrophosphoryl-undecaprenol N-acetylglucosamine transferase, EC 2.4.1.227
   UDP-N-acetyl-D-glucosamine + Undecaprenyl-diphospho-N-acetylmuramoyl-L-alanyl-D-glutamyl-meso-2,6-diaminopimeloyl-D-alanyl-D-alanine -> H+ + Undecaprenyl-diphospho-N-acetylmuramoyl-(N-acetylglucosamine)-L-ala-D-glu-meso-2,6-diaminopimeloyl-D-ala-D-ala + UDP  (cytosol)
   Genes: WP_026782589.1

76. Ethanolamine ammonia-lyase, EC 4.3.1.7
   Ethanolamine -> Acetaldehyde + Ammonium  (cytosol)
   Genes: WP_026782195.1 and WP_026782196.1

77. Fatty-acid-CoA thioesterase (hexadecanoate), EC 3.1.2.22
   H2O + Palmitoyl-CoA (n-C16:0CoA) -> CoA + H+ + Hexadecanoate (n-C16:0)  (cytosol)
   Genes: WP_036791885.1

78. Fatty-acid-CoA ligase (tetradecanoate transport via vectoral Co-A coupling)
   ATP [cytosol] + CoA [cytosol] + H+ [periplasm] + Tetradecanoate (n-C14:0) [periplasm] -> AMP [cytosol] + H+ [cytosol] + Diphosphate [cytosol] + Tetradecanoyl-CoA (n-C14:0CoA) [cytosol]

79. Fatty-acid-CoA thioesterase (tetradecanoate), EC 3.1.2.2
   H2O + Tetradecanoyl-CoA (n-C14:0CoA) -> CoA + H+ + Tetradecanoate (n-C14:0)  (cytosol)
   Genes: WP_036791885.1

80. Fatty-acid-CoA ligase (tetradecenoate transport via vectoral Co-A coupling)
   ATP [cytosol] + CoA [cytosol] + H+ [periplasm] + Tetradecenoate (n-C14:1) [periplasm] -> AMP [cytosol] + H+ [cytosol] + Diphosphate [cytosol] + Tetradecenoyl-CoA (n-C14:1CoA) [cytosol]

81. Fatty-acid-CoA ligase (hexadecenoate transport via vectoral Co-A coupling)
   ATP [cytosol] + CoA [cytosol] + H+ [periplasm] + Hexadecenoate (n-C16:1) [periplasm] -> AMP [cytosol] + H+ [cytosol] + Hexadecenoyl-CoA (n-C16:1CoA) [cytosol] + Diphosphate [cytosol]

82. Fatty-acid-CoA thioesterase (hexadecenoate)
   H2O + Hexadecenoyl-CoA (n-C16:1CoA) -> CoA + H+ + Hexadecenoate (n-C16:1)  (cytosol)
   Genes: WP_036791885.1

83. Glucosamine-1-phosphate N-acetyltransferase, EC 2.3.1.157
   Acetyl-CoA + D-Glucosamine 1-phosphate -> N-Acetyl-D-glucosamine 1-phosphate + CoA + H+  (cytosol)
   Genes: WP_026784412.1

84. UDP-N-acetylglucosamine diphosphorylase, EC 2.7.7.23
   N-Acetyl-D-glucosamine 1-phosphate + H+ + UTP -> Diphosphate + UDP-N-acetyl-D-glucosamine  (cytosol)
   Genes: WP_026784412.1

85. UDP-N-acetylglucosamine 1-carboxyvinyltransferase, EC 2.5.1.7
   Phosphoenolpyruvate + UDP-N-acetyl-D-glucosamine -> Phosphate + UDP-N-acetyl-3-O-(1-carboxyvinyl)-D-glucosamine  (cytosol)
   Genes: WP_026784385.1

86. UDP-N-acetylenolpyruvoylglucosamine reductase, EC 1.3.1.98
   H+ + NADPH + UDP-N-acetyl-3-O-(1-carboxyvinyl)-D-glucosamine -> NADP+ + UDP-N-acetylmuramate  (cytosol)
   Genes: WP_026782591.1

87. UDP-N-acetylmuramoyl-L-alanine synthetase, EC 6.3.2.8
   L-Alanine + ATP + UDP-N-acetylmuramate -> ADP + H+ + Phosphate + UDP-N-acetylmuramoyl-L-alanine  (cytosol)
   Genes: WP_026782590.1

88. UDP-N-acetylmuramoyl-L-alanyl-D-glutamate synthetase, EC 6.3.2.9
   ATP + D-Glutamate + UDP-N-acetylmuramoyl-L-alanine -> ADP + H+ + Phosphate + UDP-N-acetylmuramoyl-L-alanyl-D-glutamate  (cytosol)
   Genes: WP_053239585.1

89. UDP-N-acetylmuramoyl-L-alanyl-D-glutamyl-meso-2,6-diaminopimelate synthetase, EC 6.3.2.13
   Meso-2,6-Diaminoheptanedioate + ATP + UDP-N-acetylmuramoyl-L-alanyl-D-glutamate -> ADP + H+ + Phosphate + UDP-N-acetylmuramoyl-L-alanyl-D-gamma-glutamyl-meso-2,6-diaminopimelate  (cytosol)
   Genes: WP_084798314.1

90. Alpha-D-glucose cytidylyltransferase, EC 2.7.7.33
   CTP + D-Glucose 1-phosphate + H+ <-> Diphosphate + CDP-glucose  (cytosol)

91. CDP glucose 4 6 dehydratase, EC 4.2.1.45
   CDP-glucose -> H2O + CDP-4-dehydro-6-deoxy-D-glucose  (cytosol)

92. CDP 4 dehydro 6 deoxyglucose reductase
   H+ + NADH + CDP-4-dehydro-6-deoxy-D-glucose -> H2O + NAD+ + CDP-4-dehydro-3-6-dideoxy-D-glucose  (cytosol)

93. CDP abequose synthase
   H+ + NADH + CDP-4-dehydro-3-6-dideoxy-D-glucose -> NAD+ + CDP-abequose  (cytosol)

94. Glucose-1-phosphate thymidylyltransferase, EC 2.7.7.24
   DTTP + D-Glucose 1-phosphate + H+ -> DTDPglucose + Diphosphate  (cytosol)
   Genes: WP_026783650.1

95. DTDPglucose 4,6-dehydratase, EC 4.2.1.46
   DTDPglucose -> DTDP-4-dehydro-6-deoxy-D-glucose + H2O  (cytosol)
   Genes: WP_026783646.1 or WP_026783648.1 or WP_026784525.1

96. DTDP-4-dehydrorhamnose 3,5-epimerase, EC 5.1.3.13
   DTDP-4-dehydro-6-deoxy-D-glucose -> DTDP-4-dehydro-6-deoxy-L-mannose  (cytosol)
   Genes: WP_026783647.1

97. DTDP-4-dehydrorhamnose reductase, EC 1.1.1.133
   DTDP-4-dehydro-6-deoxy-L-mannose + H+ + NADPH -> DTDP-L-rhamnose + NADP+  (cytosol)
   Genes: WP_026783649.1

98. UTP-glucose-1-phosphate uridylyltransferase (irreversible), EC 2.7.7.9
   D-Glucose 1-phosphate + H+ + UTP -> Diphosphate + UDPglucose  (cytosol)
   Genes: WP_026783896.1 or WP_026784955.1

99. UDPglucose 6-dehydrogenase, EC 1.1.1.22
   H2O + 2 NAD+ + UDPglucose -> 3 H+ + 2 NADH + UDP-D-glucuronate  (cytosol)
   Genes: WP_026784697.1

100. Glutamine-fructose-6-phosphate transaminase, EC 2.6.1.16
   D-Fructose 6-phosphate + L-Glutamine -> D-Glucosamine 6-phosphate + L-Glutamate  (cytosol)
   Genes: WP_026781966.1

101. Phosphoglucosamine mutase, EC 5.4.2.10
   D-Glucosamine 1-phosphate <-> D-Glucosamine 6-phosphate  (cytosol)
   Genes: WP_026783890.1 or WP_026784820.1

102. Glutamate racemase, EC 5.1.1.3
   D-Glutamate <-> L-Glutamate  (cytosol)
   Genes: WP_053239620.1

103. Murein D,D-carboxypeptidase (murein5px4p) (periplasm), EC 3.4.16.4
   H2O + Two disacharide linked murein units, pentapeptide crosslinked tetrapeptide (A2pm->D-ala) (middle of chain) -> D-Alanine + Two disacharide linked murein units, tetrapeptide corsslinked tetrapeptide (A2pm->D-ala) (middle of chain)  (extracellular space)
   Genes: WP_084798471.1

104. Murein D,D-carboxypeptidase (murein5px4px4p) (periplasm), EC 3.4.16.4
   H2O + Three disacharide linked murein units (pentapeptide crosslinked tetrapeptide (A2pm->D-ala) tetrapeptide corsslinked tetrapeptide (A2pm->D-ala)) (middle of chain) -> D-Alanine + Three disacharide linked murein units (tetrapeptide crosslinked tetrapeptide (A2pm->D-ala) & tetrapeptide corsslinked tetrapeptide (A2pm->D-ala)) (middle of chain)  (extracellular space)
   Genes: WP_084798471.1

105. Murein D,D-carboxypeptidase (murein5p5p) (periplasm), EC 3.4.16.4
   H2O + Two linked disacharide pentapeptide murein units (uncrosslinked, middle of chain) -> D-Alanine + Two linked disacharide pentapeptide and tetrapeptide murein units (uncrosslinked, middle of chain)  (extracellular space)
   Genes: WP_084798471.1

106. Murein D,D-carboxypeptidase (murein5p4p) (periplasm), EC 3.4.16.4
   H2O + Two linked disacharide pentapeptide and tetrapeptide murein units (uncrosslinked, middle of chain) -> D-Alanine + Two linked disacharide tetrapeptide murein units (uncrosslinked, middle of chain)  (extracellular space)
   Genes: WP_084798471.1

107. Murein D,D-carboxypeptidase (murein5p3p) (periplasm), EC 3.4.16.4
   H2O + Two linked disacharide pentapeptide and tripeptide murein units (uncrosslinked, middle of chain) -> D-Alanine + Two linked disacharide tetrapeptide and tripeptide murein units (uncrosslinked, middle of chain)  (extracellular space)
   Genes: WP_084798471.1

108. Myo-inositol 1-phosphatase, EC 3.1.3.25
   H2O + 1D-myo-Inositol 1-phosphate -> Myo-Inositol + Phosphate  (cytosol)
   Genes: WP_026783887.1 or WP_053239858.1

109. O-antigen Acetyl-Transferase
   Acetyl-CoA + Undecaprenyl diphosphate galactose-rhamnose-mannose-abequose -> CoA + Undecaprenyl diphosphate galactose-rhamnose-mannose-abequose-acetyl  (cytosol)

110. Undecaprenyl-diphosphatase
   H2O + Undecaprenyl diphosphate -> H+ + Phosphate + Undecaprenyl phosphate  (cytosol)
   Genes: WP_026784969.1

111. Undecaprenyl phosphate 4-amino-4-deoxy L-arabinose synthase
   Undecaprenyl phosphate + Uridine 5''-diphospho-{beta}-4-deoxy-4-amino-L-arabinose -> Undecaprenyl phosphate-4-amino-4-deoxy-L-arabinose + UDP  (cytosol)
   Genes: WP_084798444.1

112. Undecaprenyl-diphosphatase (periplasm)
   H2O + Undecaprenyl diphosphate -> H+ + Phosphate + Undecaprenyl phosphate  (extracellular space)
   Genes: WP_026784969.1

113. GDP-mannose phyrophosphatase, EC 3.6.1.21
   GDP-D-mannose + H2O -> GMP + 2 H+ + D-Mannose 1-phosphate  (cytosol)
   Genes: WP_084798556.1

114. Mannose-1-phosphate guanylyltransferase (GDP), EC 2.7.7.22
   GDP + H+ + D-Mannose 1-phosphate -> GDP-D-mannose + Phosphate  (cytosol)
   Genes: WP_026782010.1 or WP_026784819.1

Genes: WP_026784997.1, WP_036789772.1, WP_026782211.1, WP_026782995.1, WP_026783274.1, WP_026784273.1, WP_084798297.1, WP_026782997.1, WP_026784607.1, WP_026784996.1, WP_053239633.1, WP_026782996.1, WP_026782592.1, WP_026783090.1, WP_026784995.1, WP_026782195.1, WP_026782196.1, WP_036791885.1, WP_026784412.1, WP_026783650.1, WP_026783896.1, WP_026784955.1, WP_084798556.1, WP_026781966.1, WP_053239620.1, WP_026782010.1, WP_026784819.1, WP_084798471.1, WP_026783887.1, WP_053239858.1, WP_026782587.1, WP_026783890.1, WP_026784820.1, WP_026783647.1, WP_026783649.1, WP_026783646.1, WP_026783648.1, WP_026784525.1, WP_084798314.1, WP_026784385.1, WP_026782589.1, WP_053239585.1, WP_026782590.1, WP_026782591.1, WP_026784969.1, WP_026784697.1, WP_084798444.1

Subsystem: Cell Envelope Biosynthesis